# Solute transport > carrier-mediated transport > APC superfamily > proton:urea symporter (DUR)

Organism: Panicum hallii
Source: MapMan bin assignment (PLAZA 5.0)

Genes assigned to this bin (1):
- Pahal.4G267300

Identifier: 24.2.3.7
Parent bin: Solute transport > carrier-mediated transport > APC superfamily
